Jasmonic acid signaling

Organism: Oryza sativa Indica Group
Source: Plant Reactome R-OSI-6787011

Inferred computationally, by protein orthology, from the curated rice pathway; names of forms and residue numbers follow that pathway's proteins.

Part of: Hormone signaling, transport, and metabolism

Steps (the source gives no order; links and order are inferred where one step's product is used by another):

Step 1: Nuclear uptake of JAZ
Reaction: JAZ [cytosol] → JAZ [nucleoplasm]
Where:
  JAZ = any of BGIOSGA007539, TIFY11A, TIFY11C, BGIOSGA010585, BGIOSGA010559, GATA18, GATA19, TIFY9, Homologues of JAZ (Os04g0653000), TIFY5, TIFY10B, TIFY6A, BGIOSGA029796, TIFY10C, TIFY11E, TI11D
  Homologues of JAZ (Os04g0653000) = any of BGIOSGA017085, BGIOSGA017260
Followed by: step 2, step 8

Step 2: JAZ binds MYC like
Reaction: JAZ + MYC like → JAZ/MYC complex
Compartment: nucleoplasm
Where:
  MYC like = any of BGIOSGA015604, BGIOSGA004292, BGIOSGA033493, BGIOSGA029426
  JAZ/MYC complex = complex of JAZ, MYC like
Followed by: step 3, step 7

Step 3: JAZ/MYC binds NINJA
Reaction: JAZ/MYC complex + NINJA → JAZ/MYC/NINJA complex
Compartment: nucleoplasm
Where:
  NINJA = any of BGIOSGA012883, BGIOSGA020343, BGIOSGA023939
  JAZ/MYC/NINJA complex = complex of JAZ/MYC complex, NINJA
Followed by: step 4

Step 4: JAZ/MYC/NINJA binds TPL
Reaction: JAZ/MYC/NINJA complex + TPL → JAZ/MYC/NINJA/TPL complex
Compartment: nucleoplasm
Where:
  TPL = any of BGIOSGA001977, BGIOSGA028033
  JAZ/MYC/NINJA/TPL complex = complex of JAZ/MYC/NINJA complex, TPL
Followed by: step 5

Step 5: JAZ/MYC/NINJA/TPL binds HDA19
Reaction: JAZ/MYC/NINJA/TPL complex + HDA19 like → JAZ/MYC/NINJA/TPL - HDA19
Compartment: nucleoplasm
Where:
  HDA19 like = any of BGIOSGA006874, Homologues of HDA19 (OS06G0583400), BGIOSGA028498
  Homologues of HDA19 (OS06G0583400) = any of BGIOSGA012324, BGIOSGA038718
  JAZ/MYC/NINJA/TPL - HDA19 = complex of JAZ/MYC/NINJA/TPL complex, HDA19 like
Followed by: step 6

Step 6: MYC induced transcription of JA induced genes
Reaction: MYC like → MYC induced transcription
Compartment: nucleoplasm
Negative regulators: JAZ/MYC/NINJA/TPL - HDA19

Step 7: Transcription of OsOPR
Reaction: BGIOSGA028797 → Transcription of OsOPR
Compartment: nucleoplasm
Activated by: MYC like
Negative regulators: JAZ/MYC complex

Step 8: SLR1 (Os03g0707600) [cytosol] Transcription repression by SLR1 [nucleoplasm]
Reaction: SLR1 [cytosol] → Transcription repression by SLR1 [nucleoplasm]
Negative regulators: JAZ [nucleoplasm]

Step 9: Jasmonate conjugation
Reaction: (-)-jasmonate + ATP + L-Ile → Jasmonyl-isoleucine + AMP + PPi
Compartment: cytosol
Catalysed by: Jasmonyl-isoleucine synthetase, ligase activity, forming carbon-nitrogen bonds (EC 6.3)
Where:
  L-Ile = L-isoleucine zwitterion
  Jasmonyl-isoleucine = (-)-Jasmonoyl-L-isoleucine
  Jasmonyl-isoleucine synthetase = any of BGIOSGA002109, BGIOSGA018825, BGIOSGA020457, BGIOSGA034955
Followed by: step 10

Step 10: COI1 binds JA-Ile conjugate
Reaction: COI1 [cytosol] + Jasmonyl-isoleucine [cytosol] → COI1 bound to JA-Ile [cytoplasm]
Where:
  COI1 = any of COI1A, COI2, BGIOSGA019953
  COI1 bound to JA-Ile = complex of jasmonoyl-isoleucine, COI1
  jasmonoyl-isoleucine = (-)-Jasmonoyl-L-isoleucine
Followed by: step 11

Step 11: Ubiquitination and proteosomal degradation of JAZ
Inputs: JAZ
Compartment: cytosol
Activated by: COI1 bound to JA-Ile [cytoplasm]

Step 12: Nuclear uptake of JAV1
Reaction: JAV1 [cytosol] → JAV1 [nucleoplasm]
Where:
  JAV1 = any of BGIOSGA007637, BGIOSGA010844, BGIOSGA026896, BGIOSGA023429, BGIOSGA026421, BGIOSGA028654, BGIOSGA029897
Followed by: step 13

Step 13: JAV1 binds WRKY
Reaction: JAV1 + WRKY → JAV1 - WRKY
Compartment: nucleoplasm
Where:
  WRKY = any of BGIOSGA003134, WRKY24, BGIOSGA000921, BGIOSGA014617, BGIOSGA034612, WRKY45-2, BGIOSGA017063, BGIOSGA040489, BGIOSGA021249, WRKY71, BGIOSGA035288, BGIOSGA012571
  JAV1 - WRKY = complex of JAV1, WRKY

Step 14: Ubiquitination and proteosomal degradation of JAV1
Inputs: JAV1
Compartment: cytosol

Step 15: EIN3/EILI [cytosol] EIN3/EIL1 induced transcription [nucleoplasm]
Reaction: EIN3/EILI [cytosol] → EIN3/EIL1 induced transcription [nucleoplasm]
Where:
  EIN3/EILI = any of BGIOSGA029545, BGIOSGA012535, BGIOSGA023694

Step 16: Transcription of PDF 2.1 like
Outputs: PDF 2.1 Like
Compartment: nucleoplasm
Activated by: ORA59/ERF Like
Where:
  PDF 2.1 Like = any of BGIOSGA011770, BGIOSGA015962
  ORA59/ERF Like = any of BGIOSGA009392, BGIOSGA011868, BGIOSGA015474, BGIOSGA031313

Step 17: ORA59/ERF Like [nucleoplasm] upregulation of ERF [nucleoplasm]
Reaction: ORA59/ERF Like → upregulation of ERF
Compartment: nucleoplasm
Activated by: EIN3/EILI [cytosol]

Participating genes (68): BGIOSGA000921, BGIOSGA001977, BGIOSGA002109, BGIOSGA003134, BGIOSGA004292, BGIOSGA006874, BGIOSGA007539, BGIOSGA007637, BGIOSGA009392, BGIOSGA010559, BGIOSGA010585, BGIOSGA010844, BGIOSGA011770, BGIOSGA011868, BGIOSGA012324, BGIOSGA012535, BGIOSGA012571, BGIOSGA012883, BGIOSGA014617, BGIOSGA015474, BGIOSGA015604, BGIOSGA015962, BGIOSGA017063, BGIOSGA017085, BGIOSGA017260, BGIOSGA018825, BGIOSGA019953, BGIOSGA020343, BGIOSGA020457, BGIOSGA021249, BGIOSGA023429, BGIOSGA023694, BGIOSGA023939, BGIOSGA026421, BGIOSGA026896, BGIOSGA028033, BGIOSGA028498, BGIOSGA028654, BGIOSGA028797, BGIOSGA029426, BGIOSGA029545, BGIOSGA029796, BGIOSGA029897, BGIOSGA030630, BGIOSGA031313, BGIOSGA033493, BGIOSGA034612, BGIOSGA034955, BGIOSGA035288, BGIOSGA038718, BGIOSGA040489, COI1A, COI2, GATA18, GATA19, SLR1, TI11D, TIFY10B, TIFY10C, TIFY11A, TIFY11C, TIFY11E, TIFY5, TIFY6A, TIFY9, WRKY24, WRKY45-2, WRKY71